A KEGG organism pathway
Organism: Xiashengella succiniciproducens (Prokaryotes > Bacteria > Bacteroidota > Xiashengella)
Projected from a reference pathway through KEGG orthologs, so not all of it need apply to this organism.

Reactions
- L-Methionine => S-Adenosyl-L-methionine. Orthophosphate + Diphosphate + S-Adenosyl-L-methionine <=> ATP + L-Methionine + H2O (R00177, EC 2.5.1.6). Catalysed by S-adenosylmethionine synthetase: metK (M9189_12485).
- cis-beta-D-Glucosyl-2-hydroxycinnamate => cis-2-Hydroxycinnamate. cis-beta-D-Glucosyl-2-hydroxycinnamate + H2O <=> cis-2-Hydroxycinnamate + D-Glucose (R04998, EC 3.2.1.21). Catalysed by beta-glucosidase: M9189_00075, M9189_00315, M9189_01905, M9189_09160.

This pathway is Biosynthesis of various plant secondary metabolites - Xiashengella succiniciproducens.
KEGG pathway alkq00999
Class: Metabolism > Biosynthesis of other secondary metabolites
